Organism: Selaginella moellendorffii
Source: MapMan bin assignment (PLAZA 5.0)

Genes assigned to this bin (2):
- SMO147G0308
- SMO259G0005

MapMan bin: Protein modification > phosphorylation > protein kinase (NAK)
Identifier: 18.4.13
Parent bin: Protein modification > phosphorylation
